Organism: Brassica rapa
Source: MapMan bin assignment (PLAZA 5.0)

Chloroplast-tRNA adenosine deaminase (1):
BraA02t06590Z

MapMan bin: RNA processing > organelle machinery > RNA modification > A-to-I RNA editing
Identifier: 16.11.3.4
Parent bin: RNA processing > organelle machinery > RNA modification
Child terms with annotated genes: RNA processing > organelle machinery > RNA modification > A-to-I RNA editing > chloroplast-tRNA adenosine deaminase (1)
